lactucaxanthin biosynthesis

Organism: Zea mays CML103
Source: MaizeGDB_E2P2_CML103 E2P2 pathway table (computationally predicted pathway/genome database)

Identifier: PWY-5175
Pathway class: C40 Carotenoid Biosynthesis
Evidence in the reference record: computational

Summary (from the reference record of this pathway):
General information on carotenoids: Carotenoids with cyclic ends are integral constituents of plants, algae and cyanobacteria photosynthetic reaction centers. Animals, including humans, cannot synthesize carotenoids, although they are an essential source of retinoids and vitamin A. These isoprenoids pigments are lipid-soluble and are involved in a variety of functions including: protection against photooxidative stress through energy-dissipation of excess light absorbed by the antenna pigments; light-harvest for photosynthesis; the prominent lutein, as well as zeaxanthin, are involved in the reduction of cataract and macular degeneration; others are exploited as coloring agents in flowers and fruits to attract pollinators (and in industry as food colorant) and agents of seed dispersal; finally they are precursors for the plant growth hormone abscisic acid and vitamin A (for a succinct review of the applications of carotenoids, see [PMID 15012246]). Carotenoids are C40 isoprenoids which consist of eight isoprene units and can be divided in two major groups: carotene and xanthophylls. Carotenes are linear or cyclized hydrocarbons such as lycopene, α-carotene and β-carotene. Xanthophylls are oxygenated derivatives (epoxy, keto or hydroxyl groups) of carotenes; for example: lutein, zeaxanthin. The carotenoid composition varies from species to species; the concentration and composition of xanthophylls are affected by light intensity and the accumulation of specific carotenoids in fruit and flower chromoplasts is a highly, developmentally regulated process [PMID 12232210, 8485401]. Important carotenoids variations are observed during fruit ripening (for review, s ee [PMID 10205893]). Higher plant chloroplasts typically accumulate lutein, β-carotene, violaxanthin and neoxanthin in the thylakoid membrane-bound photosystems [PMID 1885603]. β-Carotene is generally found in the reaction center where it plays a critical photoprotective role by quenching triplet chlorophyll and singlet oxygen, and can undergo rapid degradation during photooxidation. Adjacent to the reaction centers, in the core complex proteins, β-carotene and lutein can be found [PMID 1885603, 8444169]. Finally, the surrounding antenna complexes contain xanthophylls (lutein, violaxanthin and neoxanthin) [PMID 1885603, 8444169]. In the chromoplasts of ripening fruits and flower petals, and in the chloroplasts of senescing leaves, the carotenoids are found in membranes or in oil bodies or other structures within the stroma. General information on lettuce carotenoids: In addition to α- and β-rings, plants also contain carotenoids with ε-rings. Carotenoids with one β- and one ε-ring are relatively common and include lutein, one of the predominant carotenoid in the light-harvesting antenna of most green plants. Carotenoids with two ε-rings, on the other hand, are not commonly found in plants and algae other than in trace amounts. Members of the Compositae family, such as lettuce, present an exception. In those species, the two ε-ringed carotenoid lactucaxanthin has been detected in the light-harvesting complex of photosystem II where it can represent between 20 to 30% of the total thylakoid carotenoids and has therefore been postulated to play an important role in light-harvesting. A lycopene ε-cyclase responsible for the addition of a ε-ring at both ends of lycopene has been cloned from Lactuca sativa [PMID 11226339].

Steps:
1. δ-carotene => ε-carotene (EC 5.5.1.18; RXN-8028)
   enzyme: lycopene epsilon-cyclase, encoded by Zm00021ab363500
2. ε-carotene + dioxygen + a reduced two electron carrier => 3-hydroxy-ε,ε-carotene + H2O + an oxidized electron carrier (EC 1.14.99; RXN-8030)
   no enzyme is linked to this step in the database
3. 3-hydroxy-ε,ε-carotene + dioxygen + a reduced two electron carrier => lactucaxanthin + H2O + an oxidized electron carrier (EC 1.14.99; RXN-8029)
   no enzyme is linked to this step in the database

Genes (1): Zm00021ab363500
